AGORA2 Turicibacter sanguinis ERR1022463: Citric acid cycle
Organism: Turicibacter sanguinis ERR1022463
7 reactions and 5 genes.

reaction | equation | compartment | EC | gene rule | PMID
ACONTa: aconitase (half-reaction A, Citrate hydro-lyase) | Citrate <=> cis-Aconitate + H2O | cytosol | 4.2.1.3 | ERR1022463.contigs.RAST.CDS.403 and unknown gene | -
ACONTb: aconitase (half-reaction B, Isocitrate hydro-lyase) | cis-Aconitate + H2O <=> Isocitrate | cytosol | 4.2.1.3 | unknown gene and ERR1022463.contigs.RAST.CDS.403 | -
ICDHx: isocitrate dehydrogenase NAD | Isocitrate + NAD+ <=> 2-Oxoglutarate + CO2 + NADH | cytosol | 1.1.1.41 | ERR1022463.contigs.RAST.CDS.404 | -
FRD3: fumarate reductase | 2-Demethylmenaquinol 8 + Fumarate => 2-Demethylmenaquinone 8 + Succinate | cytosol | 1.3.99.1 | - | -
FRD7: fumarate reductase | Fumarate + Ubiquinol-8 => Ubiquinone-8 + Succinate | cytosol | 1.3.99.1 | - | -
FUM: Fumarase | Fumarate + H2O <=> L-malate | cytosol | 4.2.1.2 | ERR1022463.contigs.RAST.CDS.263 or ERR1022463.contigs.RAST.CDS.262 | -
PPCKr: phosphoenolpyruvate carboxykinase | ATP + Oxaloacetate <=> ADP + CO2 + Phosphoenolpyruvate | cytosol | 4.1.1.49 | ERR1022463.contigs.RAST.CDS.919 | -

Genes: ERR1022463.contigs.RAST.CDS.403, ERR1022463.contigs.RAST.CDS.263, ERR1022463.contigs.RAST.CDS.262, ERR1022463.contigs.RAST.CDS.404, ERR1022463.contigs.RAST.CDS.919